A KEGG organism pathway
Organism: Martelella endophytica (Prokaryotes > Bacteria > Alphaproteobacteria > Martelella)
The steps and any description are KEGG's general ones. This genome's genes are matched to them by orthology.

## Reactions
* 6-Sulfo-beta-D-quinovose <=> 6-Deoxy-6-sulfo-D-fructose (R10765, EC 5.3.1.31). Catalysed by sulfoquinovose isomerase: TM49_14750.
* UDP-glucose => UDP-6-sulfoquinovose. UDP-glucose + Sulfite <=> UDP-6-sulfoquinovose + H2O (R05775, EC 3.13.1.1). Catalysed by UDP-sulfoquinovose synthase: TM49_13050.
* (2R)-3-Sulfolactate <=> 3-Sulfopyruvate. (2R)-3-Sulfolactate + NAD+ <=> 3-Sulfopyruvate + NADH + H+ (R07136, EC 1.1.1.37). Catalysed by malate dehydrogenase: TM49_11030.
* Links (2R)-3-Sulfolactate and 3-Sulfopyruvate. (2R)-3-Sulfolactate + NADP+ <=> 3-Sulfopyruvate + NADPH + H+ (R07137, EC 1.1.1.338). Catalysed by (2R)-3-sulfolactate dehydrogenase (NADP+): TM49_04085.

This pathway is Sulfoquinovose metabolism - Martelella endophytica.
KEGG pathway mey00566
